Malonyl-CoA biosynthesis in Enterococcus termitis

Class: Lipid metabolism. Proteins placed by automatic annotation (unreviewed entries).

Sub-pathway: malonyl-CoA from acetyl-CoA
Step 1 of 1: biotin carboxylase (EC 6.3.4.14). Genes: BCR25_19090 (A0A1E5GPX8)
  N(6)-biotinyl-L-lysyl-[protein] + hydrogencarbonate + ATP = N(6)-carboxybiotinyl-L-lysyl-[protein] + ADP + phosphate + H(+) [RHEA:13501]
Step 1 of 1: acetyl-CoA carboxytransferase (EC 2.1.3.15). Genes: accD (BCR25_19095, A0A1E5GPX0), accA (BCR25_19100, A0A1E5GQ05)
  N(6)-carboxybiotinyl-L-lysyl-[protein] + acetyl-CoA = N(6)-biotinyl-L-lysyl-[protein] + malonyl-CoA [RHEA:54728]
